Pathway: Sphingolipid metabolism - Acetobacter pomorum
KEGG pathway apom00600
Organism: Acetobacter pomorum (Prokaryotes > Bacteria > Alphaproteobacteria > Acetobacter)
The steps and any description are KEGG's general ones. This genome's genes are matched to them by orthology.
Only part of this genome's gene assignments is listed here.
Class: Metabolism > Lipid metabolism

## Reactions
* N-Acylsphingosine => Glucosylceramide. UDP-glucose + N-Acylsphingosine <=> UDP + Glucosylceramide (R01497, EC 2.4.1.80). Catalysed by ceramide glucosyltransferase: CPF11_05305.
* 3-Dehydrosphinganine => Oxidized ceramide. 3-Dehydrosphinganine + Acyl-CoA <=> Oxidized ceramide + CoA (R13552, EC 2.3.1.-). Catalysed by bacterial ceramide synthase: CPF11_01185.
* Gangliotriaosylceramide-II3 sulfate => Lactosylceramide sulfate. Gangliotriaosylceramide-II3 sulfate + H2O <=> Lactosylceramide sulfate + N-Acetyl-D-galactosamine (R12963, EC 3.2.1.52). Catalysed by hexosaminidase: CPF11_05140.
* Globoside => alpha-D-Galactosyl-(1->4)-beta-D-galactosyl-(1->4)-beta-D-glucosyl-(1<->1)-ceramide. alpha-D-Galactosyl-(1->4)-beta-D-galactosyl-(1->4)-beta-D-glucosyl-(1<->1)-ceramide + N-Acetyl-D-galactosamine <=> Globoside + H2O (R04184, EC 3.2.1.52). Catalysed by hexosaminidase: CPF11_05140.
* N-Acetyl-D-galactosaminyl-(N-acetylneuraminyl)-D-galactosyl-D-glucosylceramide => GM3. N-Acetyl-D-galactosaminyl-(N-acetylneuraminyl)-D-galactosyl-D-glucosylceramide + H2O <=> GM3 + N-Acetyl-D-galactosamine (R04586, EC 3.2.1.52). Catalysed by hexosaminidase: CPF11_05140.
* GA2 => Lactosylceramide. GA2 + H2O <=> Lactosylceramide + N-Acetyl-D-galactosamine (R03492, EC 3.2.1.52). Catalysed by hexosaminidase: CPF11_05140.
